UMP biosynthesis via de novo pathway in Drosophila hydei

Class: Pyrimidine metabolism. Proteins placed by automatic annotation (unreviewed entries).

Sub-pathway: (S)-dihydroorotate from bicarbonate
Step 2 of 3: aspartate carbamoyltransferase (EC 2.1.3.2); carbamoyl-phosphate synthase (glutamine-hydrolyzing) (EC 6.3.5.5); dihydroorotase (EC 3.5.2.3); carbamoyl-phosphate synthase (ammonia) (EC 6.3.4.16); glutaminase (EC 3.5.1.2). Genes: LOC111598350 (A0A6J1LYX2)
  carbamoyl phosphate + L-aspartate = N-carbamoyl-L-aspartate + phosphate + H(+) [RHEA:20013]
  hydrogencarbonate + L-glutamine + 2 ATP + H2O = carbamoyl phosphate + L-glutamate + 2 ADP + phosphate + 2 H(+) [RHEA:18633]
  (S)-dihydroorotate + H2O = N-carbamoyl-L-aspartate + H(+) [RHEA:24296]
  hydrogencarbonate + NH4(+) + 2 ATP = carbamoyl phosphate + 2 ADP + phosphate + 2 H(+) [RHEA:18029]
  L-glutamine + H2O = L-glutamate + NH4(+) [RHEA:15889]

Sub-pathway: orotate from (S)-dihydroorotate (quinone route)
Step 1 of 1: dihydroorotate dehydrogenase (quinone) (EC 1.3.5.2). Genes: LOC111596545 (A0A6J1LJB5), LOC111604806 (A0A6J1MDI9)
  (S)-dihydroorotate + a quinone = orotate + a quinol [RHEA:30187]

Not placed at a step:
Member: dihydropyrimidine dehydrogenase (NADP(+)) (EC 1.3.1.2). Genes: LOC111603165 (A0A6J1M5Q8)
  5,6-dihydrouracil + NADP(+) = uracil + NADPH + H(+) [RHEA:18093]
Other members. Genes: LOC111596433 (A0A6J1LNH6)
